Urea degradation in Dothidotthia symphoricarpi CBS 119687

Class: Nitrogen metabolism. Proteins placed by automatic annotation (unreviewed entries).

Sub-pathway: CO(2) and NH(3) from urea (urease route)
Step 1 of 1: urease (EC 3.5.1.5). Genes: P153DRAFT_368017 (A0A6A6A8E2)
  urea + 2 H2O + H(+) = hydrogencarbonate + 2 NH4(+) [RHEA:20557]
